AMP biosynthesis via salvage pathway in Siccibacter turicensis

Class: Purine metabolism. Proteins placed by automatic annotation (unreviewed entries).

Sub-pathway: AMP from ADP
Step 1 of 1: adenylate kinase (EC 2.7.4.3). Genes: adk (C7G83_00930, A0A2P8VP57)
  AMP + ATP = 2 ADP [RHEA:12973]

Sub-pathway: AMP from adenine
Step 1 of 1: adenine phosphoribosyltransferase (EC 2.4.2.7). Genes: apt (C7G83_00905, A0A2P8VP53)
  AMP + diphosphate = 5-phospho-alpha-D-ribose 1-diphosphate + adenine [RHEA:16609]
